# Glyoxylate and dicarboxylate metabolism - Citrobacter amalonaticus Y19
KEGG pathway cama00630
Organism: Citrobacter amalonaticus Y19 (Prokaryotes > Bacteria > Enterobacteria > Citrobacter)
Genes are placed on KEGG's reference pathway by orthology. The organism may not use every step.
Class: Metabolism > Carbohydrate metabolism

Glyoxylate cycle (module M00012, complete in this genome)
1. Acetyl-CoA + Oxaloacetate <=> Citrate. Citrate + CoA <=> Acetyl-CoA + H2O + Oxaloacetate (R00351, EC 2.3.3.1). Catalysed by citrate synthase: gltA (F384_03160).
2. Citrate <=> cis-Aconitate. Citrate <=> cis-Aconitate + H2O (R01325, EC 4.2.1.3). Catalysed by aconitate hydratase: F384_08015; aconitate hydratase 2 / 2-methylisocitrate dehydratase: F384_00600.
3. cis-Aconitate <=> Isocitrate. Isocitrate <=> cis-Aconitate + H2O (R01900, EC 4.2.1.3). Catalysed by aconitate hydratase: F384_08015; aconitate hydratase 2 / 2-methylisocitrate dehydratase: F384_00600.
4. Isocitrate => Glyoxylate. Isocitrate <=> Succinate + Glyoxylate (R00479, EC 4.1.3.1). Catalysed by isocitrate/methylisocitrate lyase: F384_22080.
5. Acetyl-CoA + Glyoxylate <=> (S)-Malate. (S)-Malate + CoA <=> Acetyl-CoA + H2O + Glyoxylate (R00472, EC 2.3.3.9). Catalysed by malate synthase: F384_22075.
6. (S)-Malate <=> Oxaloacetate. (S)-Malate + NAD+ <=> Oxaloacetate + NADH + H+ (R00342, EC 1.1.1.37). Catalysed by malate dehydrogenase: F384_17770.

Further reactions
  Acetyl-CoA => Acetoacetyl-CoA. 2 Acetyl-CoA <=> CoA + Acetoacetyl-CoA (R00238, EC 2.3.1.9). Catalysed by acetyl-CoA C-acetyltransferase: F384_15415, F384_18585, F384_11935.
  (R)-Methylmalonyl-CoA <=> Succinyl-CoA (R00833, EC 5.4.99.2). Catalysed by methylmalonyl-CoA mutase: F384_03460.
  2-Phosphoglycolate => Glycolate. 2-Phosphoglycolate + H2O <=> Glycolate + Orthophosphate (R01334, EC 3.1.3.18). Catalysed by phosphoglycolate phosphatase: F384_18395.
  Glycine => L-Serine. 5,10-Methylenetetrahydrofolate + Glycine + H2O <=> Tetrahydrofolate + L-Serine (R00945, EC 2.1.2.1). Catalysed by glycine hydroxymethyltransferase: F384_14000.
  Hydroxypyruvate => D-Glycerate. D-Glycerate + NAD+ <=> Hydroxypyruvate + NADH + H+ (R01388, EC 1.1.1.81). Catalysed by glyoxylate/hydroxypyruvate/2-ketogluconate reductase: F384_19280; glyoxylate/hydroxypyruvate reductase: ghrA (F384_05125).
  Hydroxypyruvate => D-Glycerate. D-Glycerate + NADP+ <=> Hydroxypyruvate + NADPH + H+ (R01392, EC 1.1.1.79, 1.1.1.81). Catalysed by glyoxylate/hydroxypyruvate/2-ketogluconate reductase: F384_19280; glyoxylate/hydroxypyruvate reductase: ghrA.
  Glycine => Ammonia. Glycine + Tetrahydrofolate + NAD+ <=> 5,10-Methylenetetrahydrofolate + Ammonia + CO2 + NADH + H+ (R01221, EC 1.4.1.27). Catalysed by glycine cleavage system P protein (glycine dehydrogenase): F384_15995; dihydrolipoyl dehydrogenase: F384_00585; glycine cleavage system T protein (aminomethyltransferase): gcvT (F384_16005); glycine cleavage system H protein: F384_16000.
  L-Glutamate => L-threo-3-Methylaspartate. L-threo-3-Methylaspartate <=> L-Glutamate (R00262, EC 5.4.99.1). Catalysed by methylaspartate mutase sigma subunit: F384_03300; methylaspartate mutase epsilon subunit: F384_03290.
  L-threo-3-Methylaspartate => Mesaconate. L-threo-3-Methylaspartate <=> Mesaconate + Ammonia (R03696, EC 4.3.1.2). Catalysed by methylaspartate ammonia-lyase: F384_03285.
  Formate <=> CO2. Formate + NAD+ <=> H+ + CO2 + NADH (R00519, EC 1.17.1.9). Catalysed by formate dehydrogenase major subunit: F384_21085, F384_21090; formate dehydrogenase iron-sulfur subunit: F384_21080; formate dehydrogenase subunit gamma: F384_21075.
  Glycolaldehyde <=> Glycolate. Glycolaldehyde + NAD+ + H2O <=> Glycolate + NADH + H+ (R01333, EC 1.2.1.21). Catalysed by lactaldehyde dehydrogenase / glycolaldehyde dehydrogenase: F384_07595.
  Glycolate <=> Glyoxylate. Glycolate + NADP+ <=> Glyoxylate + NADPH + H+ (R00465, EC 1.1.1.79). Catalysed by glyoxylate/hydroxypyruvate/2-ketogluconate reductase: F384_19280; glyoxylate/hydroxypyruvate reductase: ghrA.
  L-Glutamate => L-Glutamine. ATP + L-Glutamate + Ammonia <=> ADP + Orthophosphate + L-Glutamine (R00253, EC 6.3.1.2). Catalysed by glutamine synthetase: glnA (F384_20950).
  D-Glycerate <=> 2-Hydroxy-3-oxopropanoate. D-Glycerate + NAD+ <=> 2-Hydroxy-3-oxopropanoate + NADH + H+ (R01745, EC 1.1.1.60). Catalysed by 2-hydroxy-3-oxopropionate reductase: garR (F384_17175).
  D-Glycerate <=> 2-Hydroxy-3-oxopropanoate. D-Glycerate + NADP+ <=> 2-Hydroxy-3-oxopropanoate + NADPH + H+ (R01747, EC 1.1.1.60). Catalysed by 2-hydroxy-3-oxopropionate reductase: garR.
  D-Glycerate => 2-Phospho-D-glycerate. D-Glycerate + ATP <=> 2-Phospho-D-glycerate + ADP (R08572, EC 2.7.1.165). Catalysed by glycerate 2-kinase: F384_15100, F384_17170.
  Acetate => Acetyl-CoA. ATP + Acetate + CoA <=> AMP + Diphosphate + Acetyl-CoA (R00235, EC 6.2.1.1). Catalysed by acetyl-CoA synthetase: F384_22715.
  (R,R)-Tartaric acid <=> Oxaloacetate. (R,R)-Tartaric acid <=> Oxaloacetate + H2O (R00339, EC 4.2.1.32). Catalysed by L(+)-tartrate dehydratase alpha subunit: F384_24970; L(+)-tartrate dehydratase beta subunit: F384_24965.
  4-Hydroxy-2-oxoglutarate <=> Pyruvate + Glyoxylate (R00470, EC 4.1.3.42). Catalysed by 2-dehydro-3-deoxyphosphogluconate aldolase / (4S)-4-hydroxy-2-oxoglutarate aldolase: F384_04935, F384_08935.
  N-Formylderivatives => Formate. 10-Formyltetrahydrofolate + H2O <=> Formate + Tetrahydrofolate (R00944, EC 3.5.1.10). Catalysed by formyltetrahydrofolate deformylase: F384_08215.
  Ethylene glycol <=> Glycolaldehyde. Ethylene glycol + NAD+ <=> Glycolaldehyde + NADH + H+ (R01781, EC 1.1.1.77). Catalysed by lactaldehyde reductase: F384_04810.
  meso-Tartaric acid <=> 2-Hydroxy-3-oxosuccinate. meso-Tartaric acid + NAD+ <=> 2-Hydroxy-3-oxosuccinate + NADH + H+ (R02545, EC 1.1.1.93). Catalysed by tartrate dehydrogenase/decarboxylase / D-malate dehydrogenase: F384_08690.
  (R,R)-Tartaric acid <=> 2-Hydroxy-3-oxosuccinate. (R,R)-Tartaric acid + NAD+ <=> 2-Hydroxy-3-oxosuccinate + NADH + H+ (R06180, EC 1.1.1.93). Catalysed by tartrate dehydrogenase/decarboxylase / D-malate dehydrogenase: F384_08690.

Compounds on the reference map, across all species
Oxygen; CO2; Ammonia; Pyruvate; Acetyl-CoA; L-Glutamate; 2-Oxoglutarate; Hydrogen peroxide; Acetate; Oxaloacetate; Glycine; Succinate; Glyoxylate; Formate; L-Glutamine; L-Serine; Succinyl-CoA; Propanoyl-CoA; Glycerone phosphate; Butanoyl-CoA; (S)-Malate; Citrate; Glycolate; Hydroxypyruvate; 3-Phospho-D-glycerate; Oxalate; D-Glycerate; Glycolaldehyde; Isocitrate; Oxalyl-CoA; Acetoacetyl-CoA; cis-Aconitate; meso-Tartaric acid; 2-Phospho-D-glycerate; (S)-Methylmalonyl-CoA; Formyl-CoA; Crotonoyl-CoA; Pentanoyl-CoA; (R,R)-Tartaric acid; Dihydroxyfumarate; 2-Phosphoglycolate; 4-Hydroxy-2-oxoglutarate; 2-Hydroxy-3-oxopropanoate; D-Ribulose 1,5-bisphosphate; (R)-Methylmalonyl-CoA; Ethylene glycol; Mesaconate; 3-Ethylmalate; 3-Oxalomalate; 3-Propylmalate; Formyl phosphate; 2-Hydroxy-3-oxoadipate; 2-Hydroxy-3-oxosuccinate; trans-2,3-Epoxysuccinate; (R)-3-Hydroxybutanoyl-CoA; L-threo-3-Methylaspartate; L-Malyl-CoA; L-erythro-3-Methylmalyl-CoA; 2-Methylfumaryl-CoA; N-Formylderivatives; (2S)-Ethylmalonyl-CoA; (2S)-Methylsuccinyl-CoA; (2R)-Ethylmalonyl-CoA; D-Ribulose 1-phosphate

Modules complete in this genome
  Glyoxylate cycle (M00012)
  Glycine cleavage system (M00621)

Related pathways
  Glycolysis / Gluconeogenesis; Citrate cycle (TCA cycle); Pentose phosphate pathway; Ascorbate and aldarate metabolism; Fatty acid degradation; Purine metabolism; Alanine, aspartate and glutamate metabolism; Glycine, serine and threonine metabolism; Pyruvate metabolism; Carbon fixation by Calvin cycle; Vitamin B6 metabolism; Nitrogen metabolism
